Pathway: Polyketide sugar unit biosynthesis - Chryseobacterium oryzae
KEGG pathway corz00523
Organism: Chryseobacterium oryzae (Prokaryotes > Bacteria > Bacteroidota > Chryseobacterium)
Derived from the reference map by orthology, which does not show that the pathway is active here.
Class: Metabolism > Metabolism of terpenoids and polyketides

## dTDP-L-Rha biosynthesis, Glc-1P => dTDP-L-Rha (module M00793, complete in this genome)
1. D-Glucose 1-phosphate => dTDP-glucose. dTTP + D-Glucose 1-phosphate <=> Diphosphate + dTDP-glucose (R02328, EC 2.7.7.24). Catalysed by glucose-1-phosphate thymidylyltransferase: MTP08_02155, rfbA (MTP08_13230).
2. dTDP-glucose => dTDP-4-oxo-6-deoxy-D-glucose. dTDP-glucose <=> dTDP-4-oxo-6-deoxy-D-glucose + H2O (R06513, EC 4.2.1.46). Catalysed by dTDP-glucose 4,6-dehydratase: rfbB (MTP08_13225).
3. dTDP-4-oxo-6-deoxy-D-glucose <=> dTDP-4-dehydro-beta-L-rhamnose (R06514, EC 5.1.3.13). Catalysed by dTDP-4-dehydrorhamnose 3,5-epimerase: rfbC (MTP08_04745).
4. dTDP-4-dehydro-beta-L-rhamnose => dTDP-L-rhamnose. dTDP-L-rhamnose + NADP+ <=> dTDP-4-dehydro-beta-L-rhamnose + NADPH + H+ (R02777, EC 1.1.1.133). Catalysed by dTDP-4-dehydrorhamnose reductase: rfbD (MTP08_01710).

## Modules complete in this genome
  dTDP-L-Rha biosynthesis, Glc-1P => dTDP-L-Rha (M00793)
